Organism: Quercus lobata
Source: MapMan bin assignment (PLAZA 5.0)

Genes assigned to this bin (1):
- QL12p022937

MapMan bin: RNA processing > RNA modification > mRNA methylation > N6-methyladenosine demethylation > demethylase (ALKBH10)
Identifier: 16.5.8.3.2
Parent bin: RNA processing > RNA modification > mRNA methylation > N6-methyladenosine demethylation
